A KEGG organism pathway
Organism: Campylobacter gracilis (Prokaryotes > Bacteria > Campylobacterota > Campylobacter)
The steps and any description are KEGG's general ones. This genome's genes are matched to them by orthology.

## Reactions
  Phenol => 4-Hydroxybenzoate. 4-Hydroxybenzoate <=> Phenol + CO2 (R01238, EC 4.1.1.61). Catalysed by flavin prenyltransferase: ubiX (CGRAC_1116); vanillate/4-hydroxybenzoate decarboxylase subunit D: CGRAC_0600.
  Benzonitrile => Benzoate. Benzonitrile + 2 H2O <=> Benzoate + Ammonia (R05591, EC 3.5.5.1). Catalysed by nitrilase: CGRAC_0666.

The pathway described above: Aminobenzoate degradation - Campylobacter gracilis
KEGG pathway cgra00627
Class: Metabolism > Xenobiotics biodegradation and metabolism
